Citric Acid Cycle in Thermus thermophilus HB8
Subsystem of EMBL GEMs Thermus thermophilus HB8, a genome-scale metabolic model of Thermus thermophilus HB8. It holds 12 reactions and 18 genes.
The model file names no subsystems; reactions are grouped by the subsystem or pathway that their identifiers have in BiGG, VMH, KEGG or MetaCyc, so a group may be only a fragment of its pathway.

- CoA + S Succinyldihydrolipoamide -> Succinyl-CoA + Dihydrolipoamide in the cytosol. Oxoglutarate dehydrogenase (dihydrolipoamide S-succinyltransferase) (EC 2.3.1.61), encoded by YP_143554.1.
- ATP + CoA + Succinate <-> ADP + Phosphate + Succinyl-CoA in the cytosol. Succinyl-CoA synthetase (ADP-forming) (EC 6.2.1.5), encoded by YP_143803.1 and YP_143804.1.
- 2-Oxoglutarate + CoA + NAD+ -> CO2 + NADH + Succinyl-CoA in the cytosol. 2-Oxogluterate dehydrogenase (EC 2.3.1.61), encoded by (YP_143499.1 and YP_143554.1 and YP_143555.1) or (YP_143553.1 and YP_143554.1 and YP_143555.1).
- Fumarate + Menaquinol 8 -> Menaquinone 8 + Succinate in the cytosol. Fumarate reductase, encoded by YP_144719.1 and YP_144720.1 and YP_144721.1 and YP_144722.1.
- 2-Demethylmenaquinol 8 + Fumarate -> 2-Demethylmenaquinone 8 + Succinate in the cytosol. Fumarate reductase (EC 1.3.99.1), encoded by YP_144719.1 and YP_144720.1 and YP_144721.1 and YP_144722.1.
- Fumarate + H2O <-> L-Malate in the cytosol. Fumarase (EC 4.2.1.2), encoded by YP_143824.1.
- L-Malate + NAD+ <-> H+ + NADH + Oxaloacetate in the cytosol. Malate dehydrogenase (EC 1.1.1.37), encoded by YP_143802.1 or YP_144379.1 or YP_145469.1.
- Acetyl-CoA + H2O + Oxaloacetate -> Citrate + CoA + H+ in the cytosol. Citrate synthase (EC 2.3.3.3), encoded by YP_144609.1.
- Citrate <-> Isocitrate in the cytosol. Aconitase (EC 4.2.1.3), encoded by YP_143992.1 or (YP_145176.1 and YP_145177.1).
- Cis-Aconitate + H2O <-> Isocitrate in the cytosol. Aconitase (half-reaction B, Isocitrate hydro-lyase) (EC 4.2.1.3), encoded by YP_143992.1.
- Citrate <-> Cis-Aconitate + H2O in the cytosol. Aconitase (half-reaction A, Citrate hydro-lyase) (EC 4.2.1.3), encoded by YP_143992.1.
- FADH2 + Fumarate -> FAD + Succinate in the cytosol. Succinate dehydrogenase (EC 1.3.5.1), encoded by YP_144719.1 and YP_144720.1 and YP_144721.1 and YP_144722.1.